Clusters of the STRING functional association network
Organism: Arabidopsis thaliana
Each line gives the genes, then the name.

F3N23.6, MDJ22.11, F3N23.4, dl4495c, ADR2, MBK23.7, MFC19.11, RPP8L4, MUD21.16, ADR1-L2, F3N23.14, F3N23.7, F3N23.5 -> NB-ARC domain, and TIR domain
F3N23.4, dl4495c, MFC19.11, MUD21.16, F3N23.7, F3N23.5 -> Mixed, incl. TIR domain, and Disease resistance protein, RPW8-like
dl3345c, M4I22.30, SAP1, MFC19.16, MVC8.1 -> Mixed, incl. Non-membrane spanning protein tyrosine kinase activity, and A20-like zinc finger
MPL12.5, K14A3.8, T7N9.23, F1L3.30, T12P18.16, F24D7.9, LARP6A, TRM12, F24D7.8, F24D7.7, MPL12.9, T8L23.14, F25P12.101, PUB58, F20D21.35, F23H11.10 -> Mostly uncharacterized, incl. Bax inhibitor 1, conserved site, and Plant La-related protein, RNA recognition motif
MPL12.5, K14A3.8, T12P18.16, LARP6A, F24D7.7, MPL12.9, T8L23.14, PUB58 -> Mixed, incl. Bax inhibitor 1, conserved site, and Plant La-related protein, RNA recognition motif
T7N9.23, F1L3.30, TRM12, F25P12.101, F20D21.35, F23H11.10 -> Mixed, incl. Domain of unknown function DUF3741, and Virus X resistance protein-like, coiled-coil domain
AT3G25505, K18C1.9, T12P18.12, AP22.19, F9D12.5, K24G6.11, T2H3.2, ATL21A, K17N15.18, MIF3, KNU, MCM23.4, MIO24.6, MLE2.15, MIF2, Q9LSB0_ARATH, T1E3_60, F26O13.200, FAF1, SRP2 -> Mixed, incl. Leucine-rich repeat 3, and ZF-HD homeobox protein, Cys/His-rich dimerisation domain
AT3G25505, K18C1.9, T12P18.12, AP22.19, F9D12.5, K24G6.11, T2H3.2, ATL21A, K17N15.18, MCM23.4, MLE2.15, Q9LSB0_ARATH, T1E3_60, F26O13.200 -> Mixed, incl. Leucine-rich repeat 3, and Vesicle uncoating
K18C1.9, T12P18.12, K24G6.11, MCM23.4, MLE2.15, T1E3_60 -> Leucine-rich repeat 3, and PGG domain
AP22.19, F9D12.5, T2H3.2, ATL21A, Q9LSB0_ARATH -> Mixed, incl. Vesicle uncoating, and RING-H2 finger protein ATL20-22-like
MIF3, KNU, MIO24.6, MIF2, FAF1, SRP2 -> Mixed, incl. ZF-HD homeobox protein, Cys/His-rich dimerisation domain, and Zinc finger protein 3-like
AT3G28370, CW7, RLM1A, T4M14.19, dl4530c, F13C5.40, T4M14.17, T9H9.8, F14J16.24, T4M14.16, F15H21.8, RLM1B, MHK7.2, Dl4520c, RLM3, WAKL17, RTNLB3 -> Mixed, incl. NAD+ nucleosidase activity, and Transcription facto Tfc3-like
AT3G28370, RLM1A, dl4530c, F15H21.8, RLM1B, RTNLB3 -> Mixed, incl. Endoplasmic reticulum tubular network organization, and NAD+ nucleosidase activity
CW7, T4M14.19, T4M14.17, T4M14.16, Dl4520c -> Mixed, incl. Transcription facto Tfc3-like, and Protein of unknown function DUF2045
AT3G21590, CPUORF47, CCZ1B, IAN9, T18C6.25, F4J434_ARATH, F4J8C8_ARATH, F4J8L1_ARATH, T18B16.80, MPK17.3, MFB16.4, T10M13.15, PME8, T5K18.30, F26B6.4, M1300_ARATH, M1310_ARATH, T8M17.110, F16N3.34, F20D21.41, F14J22.22, MNC6.13, Dl3768W, MFC19.10, F6N7.3, CHER1, L73G19.50, T15M6.13, MWJ3.7, F4P12_370, F4P12_100, MFB16.10, MFB16.5, MBA10.15, MBA10.7, Q9LVE6_ARATH, F7A7.230, T30A10.3, T14K23_20, F5G3.13, F5A18.4, WNK5, PDCB2, ATL72, PBL6, F14P14.5, F27B13.90, L73G19.70, Pit1 -> Mostly uncharacterized, incl. Spartin-like, and Mon1-Ccz1 complex
CPUORF47, CCZ1B, IAN9, T18C6.25, F4J434_ARATH, F4J8C8_ARATH, F4J8L1_ARATH, T18B16.80, MPK17.3, MFB16.4, T10M13.15, PME8, T5K18.30, M1300_ARATH, M1310_ARATH, T8M17.110, F16N3.34, F20D21.41, F14J22.22, MNC6.13, MFC19.10, F6N7.3, CHER1, L73G19.50, T15M6.13, MWJ3.7, F4P12_370, F4P12_100, MFB16.10, MFB16.5, MBA10.15, MBA10.7, F7A7.230, T30A10.3, T14K23_20, F5G3.13, F5A18.4, WNK5, PDCB2, PBL6, F14P14.5, F27B13.90, L73G19.70, Pit1 -> Mostly uncharacterized, incl. Mon1-Ccz1 complex, and Methyltransferase type 11
CPUORF47, CCZ1B, T18C6.25, F4J434_ARATH, F4J8C8_ARATH, F4J8L1_ARATH, MPK17.3, MFB16.4, T10M13.15, PME8, T5K18.30, M1300_ARATH, M1310_ARATH, T8M17.110, F16N3.34, F20D21.41, F14J22.22, MNC6.13, F6N7.3, L73G19.50, T15M6.13, MWJ3.7, F4P12_370, MFB16.10, MFB16.5, MBA10.15, MBA10.7, F7A7.230, T30A10.3, T14K23_20, F5G3.13, F5A18.4, WNK5, F14P14.5, F27B13.90, L73G19.70 -> Mostly uncharacterized, incl. Mon1-Ccz1 complex, and Methyltransferase type 11
CPUORF47, T18C6.25, F4J8C8_ARATH, MPK17.3, MFB16.4, T10M13.15, PME8, T5K18.30, M1300_ARATH, M1310_ARATH, T8M17.110, F16N3.34, F20D21.41, F14J22.22, F6N7.3, L73G19.50, T15M6.13, MWJ3.7, F4P12_370, MFB16.10, MFB16.5, MBA10.15, MBA10.7, F7A7.230, T30A10.3, T14K23_20, F5G3.13, WNK5, F14P14.5, F27B13.90, L73G19.70 -> Mostly uncharacterized, incl. Methyltransferase FkbM, and Transmembrane protein 230
T18C6.25, MPK17.3, MFB16.4, T10M13.15, T5K18.30, M1300_ARATH, M1310_ARATH, T8M17.110, F16N3.34, F20D21.41, F14J22.22, F6N7.3, L73G19.50, T15M6.13, MWJ3.7, MFB16.10, MFB16.5, MBA10.15, MBA10.7, T30A10.3, T14K23_20, F5G3.13, WNK5, F14P14.5, F27B13.90 -> Mostly uncharacterized, incl. Transmembrane protein 230, and Protein of unknown function (DUF3339)
T18C6.25, MPK17.3, MFB16.4, T5K18.30, M1300_ARATH, M1310_ARATH, T8M17.110, F16N3.34, F20D21.41, F14J22.22, F6N7.3, L73G19.50, MFB16.10, MFB16.5, MBA10.15, MBA10.7, T14K23_20, F5G3.13, WNK5, F27B13.90 -> Mostly uncharacterized, incl. Transmembrane protein 230, and Protein of unknown function (DUF3339)
T18C6.25, MFB16.4, M1300_ARATH, M1310_ARATH, T8M17.110, F20D21.41, F6N7.3, L73G19.50, MBA10.15, F5G3.13, WNK5, F27B13.90 -> Mostly uncharacterized, incl. Transmembrane protein 230, and Nodulin-like
MFB16.4, F6N7.3, L73G19.50, MBA10.15, WNK5, F27B13.90 -> Mixed, incl. Transmembrane protein 230, and Nodulin-like
CPUORF47, PME8, F4P12_370, F7A7.230, L73G19.70 -> Mixed, incl. Methyltransferase FkbM, and Methyltransferase type 11
CCZ1B, F4J434_ARATH, F4J8L1_ARATH, MNC6.13, F5A18.4 -> Mon1-Ccz1 complex, and Arsenite methyltransferase-like
IAN9, T18B16.80, MFC19.10, CHER1, F4P12_100, PDCB2, PBL6, Pit1 -> Mixed, incl. Sieve plate, and (1->3)-beta-D-glucan binding
AT3G21590, F26B6.4, Dl3768W, Q9LVE6_ARATH, ATL72 -> Spartin-like, and RING-H2 finger protein ATL10/ATL75-79-like
BRG2, ATHX, LSH5, SKS2, TBL20 -> Mixed, incl. Zinc finger, C3HC4 type (RING finger), and Thioredoxin-like domain
F4IFT4_ARATH, ASY2, K13H13.20, F8K4.18, PPI3B, PPI3A, T16B24.12, F7F1.15, T28P6.23, WIH2, F18A5.100, MQD19.19, WIH1, F14J22.4, MJK13.11, T21H19.170, Q9LIN0_ARATH, Q9LK01_ARATH, F11F12.20, Q9LW16_ARATH, T15B3_130, MP3, F11A3.6, F9F13.170, F24G24.100, RHS17, ADR1-L1, PAB7 -> Mostly uncharacterized, incl. This domain family is found in eukaryotes, and is approximately 120 amino acids in length. There are two conserved sequence motifs: YGL and LRDR. This family is related to GATase enzyme domains., and Regulation of proton transport
ASY2, K13H13.20, F8K4.18, PPI3B, PPI3A, T16B24.12, F7F1.15, T28P6.23, F11F12.20, T15B3_130, F11A3.6, F9F13.170, RHS17, ADR1-L1 -> Mixed, incl. Regulation of proton transport, and Mitochondrion nucleoid
K13H13.20, T16B24.12, F7F1.15, F11A3.6, RHS17 -> Mixed, incl. Mitochondrion nucleoid, and Cytochrome oxidase complex assembly protein 1
ASY2, T28P6.23, F11F12.20, T15B3_130, F9F13.170, ADR1-L1 -> Mixed, incl. Synaptonemal complex assembly, and Reverse transcriptase (RNA-dependent DNA polymerase)
F4IFT4_ARATH, WIH2, F18A5.100, MQD19.19, WIH1, F14J22.4, MJK13.11, T21H19.170, Q9LIN0_ARATH, Q9LK01_ARATH, Q9LW16_ARATH, MP3, F24G24.100, PAB7 -> Mixed, incl. This domain family is found in eukaryotes, and is approximately 120 amino acids in length. There are two conserved sequence motifs: YGL and LRDR. This family is related to GATase enzyme domains., and Megasporogenesis
F4IFT4_ARATH, WIH2, WIH1, T21H19.170, Q9LK01_ARATH, Q9LW16_ARATH -> Mixed, incl. Megasporogenesis, and Alpha/beta hydrolase fold
MQD19.19, F14J22.4, MJK13.11, Q9LIN0_ARATH, MP3, F24G24.100 -> Mixed, incl. This domain family is found in eukaryotes, and is approximately 120 amino acids in length. There are two conserved sequence motifs: YGL and LRDR. This family is related to GATase enzyme domains., and EutQ-like cupin domain
F20D10.240, F25C20.11, T9J22.3, MORC3, TTL, MORC7, MORC5, MORC4, GMI1, T19D16.10, F23E13.30, F23E13.40, T29E15.14, F2P16, F27F5.9, T10D10.5, F1M20.5, F9D24.180, T1O3.11, IAN12, F5O8.32 -> Mixed, incl. Morc, S5 domain 2-like, and Lung seven transmembrane receptor
MORC3, MORC7, MORC5, MORC4, GMI1, F23E13.30, F23E13.40, F2P16, F9D24.180, T1O3.11, IAN12, F5O8.32 -> Mixed, incl. Morc, S5 domain 2-like, and Phospholipase-like
MORC3, MORC7, MORC5, MORC4, GMI1, F23E13.30, F23E13.40 -> Morc, S5 domain 2-like, and Leucine-rich repeat 3
F20D10.240, F25C20.11, T9J22.3, TTL, T19D16.10, T29E15.14, T10D10.5 -> Mixed, incl. Lung seven transmembrane receptor, and SRP-independent targeting protein 2/TMEM208
AT2G01275, RE, F10B6.40, F12A4.11, YUP8H12.1, T8E3.20, SFH8, COV1, SFH9, F4J934_ARATH, T20K18.110, SFH6, SFH14, MDC12.2, T3F12.1, C7A10.720, dl3910c, ILL3, F8D20.260, LCR84, SFH13, PATL1, ATL42, Dl3905c, RBCX2, F2I9.22, F14J16.8, MWD9.9, F26K10.120, SFH12, RBCX1, T3P18.16, PATL4, F10D13.28, F11I4.13, F5D21.4, F24K9.26, MCA23.5, TRN2, F11A12.3, F16L1.9, GH3.4, T1N6.1, Q9LRY5_ARATH, MJM18.3, Q9LUV9_ARATH, F28J7.1, PATL6, SFH10, SFH7, AGD4, BSD2, RAF1.2, F14P13.19, F9D16.210, Q9ZQE7_ARATH -> Mixed, incl. CRAL-TRIO lipid binding domain, and Ribulose bisphosphate carboxylase complex assembly
F10B6.40, F12A4.11, YUP8H12.1, T8E3.20, SFH8, COV1, SFH9, F4J934_ARATH, T20K18.110, SFH14, MDC12.2, T3F12.1, C7A10.720, dl3910c, F8D20.260, LCR84, SFH13, PATL1, Dl3905c, RBCX2, F14J16.8, MWD9.9, F26K10.120, SFH12, RBCX1, T3P18.16, PATL4, F10D13.28, F24K9.26, MCA23.5, TRN2, F11A12.3, F16L1.9, T1N6.1, Q9LRY5_ARATH, MJM18.3, Q9LUV9_ARATH, F28J7.1, PATL6, SFH10, SFH7, BSD2, RAF1.2, F14P13.19, Q9ZQE7_ARATH -> CRAL-TRIO lipid binding domain, and Ribulose bisphosphate carboxylase complex assembly
